Organism: Hymenobacter edaphi. Proteins placed by automatic annotation (unreviewed entries).

Member: tRNA-guanosine(34) preQ1 transglycosylase (EC 2.4.2.29). Genes: tgt (DLM85_13410, A0A328BID5)
  7-aminomethyl-7-carbaguanine + guanosine(34) in tRNA = 7-aminomethyl-7-carbaguanosine(34) in tRNA + guanine [RHEA:24104]
Member: S-adenosylmethionine:tRNA ribosyltransferase-isomerase (EC 2.4.99.17). Genes: queA (DLM85_17175, A0A328BFH2), queA (DLM85_07905, A0A328BLW6)
  7-aminomethyl-7-carbaguanosine(34) in tRNA + S-adenosyl-L-methionine = epoxyqueuosine(34) in tRNA + adenine + L-methionine + 2 H(+) [RHEA:32155]
Member: epoxyqueuosine reductase (EC 1.17.99.6). Genes: queG (DLM85_11985, A0A328BJW6)
  epoxyqueuosine(34) in tRNA + AH2 = queuosine(34) in tRNA + A + H2O [RHEA:32159]

Pathway: tRNA-queuosine biosynthesis (trna modification) in Hymenobacter edaphi.
